# Protein modification > cysteine disulfide formation > endoplasmic reticulum > protein disulfide isomerase (PDI-L)

Organism: Solanum lycopersicum
Source: MapMan bin assignment (MapMan store resource 539)

Genes assigned to this bin (8):
Solyc06g075210, Solyc06g005940, LOC101262499, LOC101247321, LOC101257163, LOC101257830, LOC101244079, Solyc06g060290

Identifier: 18.12.1.4
Parent bin: Protein modification > cysteine disulfide formation > endoplasmic reticulum
